# Cell cycle organisation > organellar DNA replication

Organism: Elaeis guineensis
Source: MapMan bin assignment (PLAZA 5.0)

Cell cycle organisation > organellar DNA replication > DNA polymerase (POP) (1):
- p5.00_sc00291_p0033

Cell cycle organisation > organellar DNA replication > DNA primase and helicase (TWINKLE) (2):
- p5.00_sc00022_p0007
- p5.00_sc00010_p0094

Cell cycle organisation > organellar DNA replication > DNA gyrase complex (1):
p5.00_sc00003_p0422

Cell cycle organisation > organellar DNA replication > type-Ia DNA topoisomerase (1):
- p5.00_sc00111_p0031

Cell cycle organisation > organellar DNA replication > single-stranded DNA (ssDNA) maintenance (7):
p5.00_sc00008_p0204, p5.00_sc00030_p0002, p5.00_sc00032_p0081, p5.00_sc00048_p0036, p5.00_sc00061_p0071, p5.00_sc00072_p0040, p5.00_sc00127_p0063

Cell cycle organisation > organellar DNA replication > RNA primer removal (2):
- p5.00_sc00123_p0068
- p5.00_sc00439_p0001

Cell cycle organisation > organellar DNA replication > DNA recombination (8):
- p5.00_sc00001_p0003
- p5.00_sc00034_p0045
- p5.00_sc00094_p0024
- p5.00_sc00192_p0005
- p5.00_sc00263_p0013
- p5.00_sc00491_p0001
- p5.00_sc01139_p0001
- p5.00_sc09119_p0001

Cell cycle organisation > organellar DNA replication > genome stability maintenance (9):
- p5.00_sc01646_p0001
- p5.00_sc00032_p0108
- p5.00_sc00001_p0116
- p5.00_sc00068_p0028
- p5.00_sc00063_p0088
- p5.00_sc00140_p0009
- p5.00_sc00405_p0005
- p5.00_sc00001_p0115
- p5.00_sc00208_p0007

Identifier: 13.5
Parent bin: Cell cycle organisation
Child terms with annotated genes: Cell cycle organisation > organellar DNA replication > DNA polymerase (POP) (1); Cell cycle organisation > organellar DNA replication > DNA primase and helicase (TWINKLE) (2); Cell cycle organisation > organellar DNA replication > DNA gyrase complex (1); Cell cycle organisation > organellar DNA replication > type-Ia DNA topoisomerase (1); Cell cycle organisation > organellar DNA replication > single-stranded DNA (ssDNA) maintenance (7); Cell cycle organisation > organellar DNA replication > RNA primer removal (2); Cell cycle organisation > organellar DNA replication > DNA recombination (8); Cell cycle organisation > organellar DNA replication > genome stability maintenance (9)
